Pathway: Sulfur relay system - Spiribacter sp. 2438
KEGG pathway spiz04122
Organism: Spiribacter sp. 2438 (Prokaryotes > Bacteria > other Gammaproteobacteria > Spiribacter)
Genes are placed on KEGG's reference pathway by orthology. The organism may not use every step.
Class: Genetic Information Processing > Folding, sorting and degradation

Ubiquitin and ubiquitin-like proteins (Ubls) are signalling messengers that control many cellular functions, such as cell proliferation, apoptosis, and DNA repair. It is suggested that Ub-protein modification evolved from prokaryotic sulfurtransfer systems. Molybdenum cofactor (Moco) and thiamin are sulfur-containing cofactors whose biosynthesis includes a key sulfur transfer step that uses unique sulfur carrier proteins, MoaD and ThiS. Ubiquitin, MoaD, and ThiS are all structurally related proteins whose C-termini are activated through adenylation by homologous E1-like enzymes. s2T biosynthesis may share similar chemistry with Moco and thiamin synthesis. In Saccharomyces cerevisiae, Urm1 and Uba4 function as part of a ubl protein conjugation system, though they have sequence homology to bacterial sulfur-transfer enzymes and the ability to function in sulfur transfer.

[Interactions and regulation (reference wiring, genes placed by orthology)]
GJ672_02940 [iscS] activates GJ672_01185 [TST]/GJ672_06070 [TST].
GJ672_02940 [iscS] activates GJ672_01565 [tusA].
GJ672_00255 [moaD]/GJ672_01800 [moaD] binds moeB.
GJ672_00255 [moaD]/GJ672_01800 [moaD] activates GJ672_00230 [MOCS2B].
GJ672_02940 [iscS] activates moeB.

[Genes]
GJ672_02940: aminotransferase class V-fold PLP-dependent enzyme [K04487; EC 2.8.1.7]
GJ672_01185: sulfurtransferase [K01011; EC 2.8.1.1, 2.8.1.2]
GJ672_06070: sulfurtransferase [K01011; EC 2.8.1.1, 2.8.1.2]
GJ672_01565: preprotein translocase subunit TatC [K04085; EC 2.8.1.-]
mnmA (GJ672_06700): tRNA 2-thiouridine(34) synthase MnmA [K00566; EC 2.8.1.13]
GJ672_00230: molybdenum cofactor biosynthesis protein MoaE [K03635; EC 2.8.1.12]
moaA (GJ672_00235): GTP 3',8-cyclase MoaA [K03639; EC 4.1.99.22]
GJ672_00255: molybdopterin synthase sulfur carrier subunit [K03636]
GJ672_01800: MoaD/ThiS family protein [K03636]
moeB (GJ672_07975): molybdopterin-synthase adenylyltransferase MoeB [K21029; EC 2.7.7.80]
moaC (GJ672_04570): cyclic pyranopterin monophosphate synthase MoaC [K03637; EC 4.6.1.17]
GJ672_01245: molybdopterin adenylyltransferase [K03831; EC 2.7.7.75]
thiS (GJ672_00985): sulfur carrier protein ThiS [K03154]
